Organism: Fragaria vesca
Source: MapMan bin assignment (PLAZA 5.0)

CDP-diacylglycerol synthase (2):
FvH4_3g01060, FvH4_7g11110

Phosphatidylglycerophosphate synthase (1):
FvH4_7g20600

Phosphatidylglycerophosphate phosphatase (1):
FvH4_6g38130

Phosphatidylglycerophosphate phosphatase (2):
FvH4_1g06520, FvH4_5g19640

MapMan bin: Lipid metabolism > glycerolipid biosynthesis > phosphatidylglycerol
Identifier: 5.2.7
Parent bin: Lipid metabolism > glycerolipid biosynthesis
Child terms with annotated genes: Lipid metabolism > glycerolipid biosynthesis > phosphatidylglycerol > CDP-diacylglycerol synthase (2); Lipid metabolism > glycerolipid biosynthesis > phosphatidylglycerol > phosphatidylglycerophosphate synthase (PGPS) (1); Lipid metabolism > glycerolipid biosynthesis > phosphatidylglycerol > phosphatidylglycerophosphate phosphatase (PGPP) (1); Lipid metabolism > glycerolipid biosynthesis > phosphatidylglycerol > phosphatidylglycerophosphate phosphatase (PTPMT) (2)
